NAD(+) biosynthesis in Laribacter hongkongensis HLHK9

Class: Cofactor biosynthesis. Proteins placed by automatic annotation (unreviewed entries).

Sub-pathway: NAD(+) from deamido-NAD(+) (L-Gln route)
Step 1 of 1: NAD(+) synthase (glutamine-hydrolyzing) (EC 6.3.5.1). Genes: nadE (LHK_01269, C1D719)
  deamido-NAD(+) + L-glutamine + ATP + H2O = L-glutamate + AMP + diphosphate + NAD(+) + H(+) [RHEA:24384]

Sub-pathway: iminoaspartate from L-aspartate (oxidase route)
Step 1 of 1: L-aspartate oxidase (EC 1.4.3.16). Genes: nadB (LHK_00001, C1D998)
  L-aspartate + O2 = iminosuccinate + H2O2 [RHEA:25876]

Not placed at a step:
Other members. Genes: nadC (LHK_01834, C1D8M8), nadA (LHK_00357, C1DBF5)
